One subsystem of AGORA2 Prevotella loescheii DSM 19665, a genome-scale metabolic model of Prevotella loescheii DSM 19665, version 2.01: 109 reactions and 96 genes.
Reactions are grouped by the subsystem they have in other AGORA2 strains.

1. Demand for ATP, Cytosolic
   ATP + H2O -> ADP + H+ + phosphate  (cytoplasm)
   MetaNetX MNXR892

2. DNA replication
   -> DNA replication  (cytoplasm)
   Genes: unknown gene and g.29664.CDS.1953 and g.29664.CDS.69 and unknown genes and g.29664.CDS.2068 and g.29664.CDS.2351 and unknown gene and g.29664.CDS.2184 and g.29664.CDS.880 and g.29664.CDS.2254 and g.29664.CDS.987 and unknown gene and g.29664.CDS.2708 and g.29664.CDS.654 and (g.29664.CDS.1743 or g.29664.CDS.42) and g.29664.CDS.931 and g.29664.CDS.2306 and g.29664.CDS.2702 and g.29664.CDS.808 and g.29664.CDS.1453 and unknown gene

3. Protein biosynthesis
   -> Protein biosynthesis  (cytoplasm)
   Genes: unknown gene and g.29664.CDS.759 and g.29664.CDS.2137 and g.29664.CDS.1796 and g.29664.CDS.854 and g.29664.CDS.1800 and g.29664.CDS.639 and g.29664.CDS.2473 and g.29664.CDS.2680 and g.29664.CDS.1606 and g.29664.CDS.499 and g.29664.CDS.2618 and g.29664.CDS.2424 and g.29664.CDS.2257 and g.29664.CDS.219 and unknown gene and g.29664.CDS.1228 and g.29664.CDS.2524 and g.29664.CDS.1697 and g.29664.CDS.954 and g.29664.CDS.1621 and g.29664.CDS.54 and g.29664.CDS.1789 and g.29664.CDS.1109 and g.29664.CDS.359 and g.29664.CDS.2505 and g.29664.CDS.417 and g.29664.CDS.952 and g.29664.CDS.944 and g.29664.CDS.60 and unknown gene and g.29664.CDS.2228 and g.29664.CDS.1511 and unknown gene and g.29664.CDS.64 and g.29664.CDS.966 and unknown gene and g.29664.CDS.2589 and g.29664.CDS.488 and g.29664.CDS.2701 and unknown gene and g.29664.CDS.395 and g.29664.CDS.484 and g.29664.CDS.864 and g.29664.CDS.977 and g.29664.CDS.869 and g.29664.CDS.912 and g.29664.CDS.383 and g.29664.CDS.1361 and g.29664.CDS.542 and g.29664.CDS.2192 and unknown gene and g.29664.CDS.1998 and g.29664.CDS.3 and g.29664.CDS.252 and g.29664.CDS.2331 and g.29664.CDS.321 and g.29664.CDS.8 and g.29664.CDS.599 and g.29664.CDS.594 and g.29664.CDS.721 and g.29664.CDS.1914 and g.29664.CDS.1287 and g.29664.CDS.527 and g.29664.CDS.2523 and unknown gene and g.29664.CDS.25 and g.29664.CDS.46 and g.29664.CDS.274 and g.29664.CDS.1336 and g.29664.CDS.137 and g.29664.CDS.208 and g.29664.CDS.1374 and g.29664.CDS.365 and g.29664.CDS.2050 and g.29664.CDS.403 and g.29664.CDS.862

4. RNA transcription
   -> RNA transcription  (cytoplasm)
   Genes: g.29664.CDS.2649 and g.29664.CDS.1057 and unknown gene and g.29664.CDS.2022 and unknown gene and (g.29664.CDS.2675 or g.29664.CDS.2499) and g.29664.CDS.770 and g.29664.CDS.483 and g.29664.CDS.1510 and g.29664.CDS.1605 and unknown genes and g.29664.CDS.926

Boundary reactions, cytoplasm, leaves the system: 4-Hydroxy-benzyl alcohol; 5-Methylthio-D-ribose; L-homocysteine; KDO(2)-lipid IV(A) with laurate.

Boundary reactions, cytoplasm, both ways: 4,5-dihydroxy-2,3-pentanedione; Produced biomass.

Boundary reactions, extracellular, both ways: meso-2,6-Diaminoheptanedioate; 2-Demethylmenaquinone 8; 4-Aminobenzoate; Tyr-194 of apo-glycogenin protein (primer for glycogen synthesis); Acetate; Adenosine; Adenosylcobalamin; L-alanine; L-arginine; Brivudine; (E)-5-(2-Bromovinyl)Uracil; calcium(2+); Cob(I)alamin; Cob(II)alamin; Cadmium; cellobiose; L-cysteinylglycine; Chloride; Carbon dioxide; Co2+; chromate; cytosine; Cu2+; Cytidine; 2-deoxyadenosine; Deoxycytidine; Gemcitabine; 2,2-Difluorodeoxyuridine; Deoxyguanosine; Deoxyinosine; Deoxyuridine; Fe2+; Fe3+; Folate; Formate; D-Fructose; Fumarate; D-Galactose; galactitol; D-glucose; glycogen, structure 2 (glycogenin-1,6-{7[1,4-Glc], 4[1,4-Glc]}); glycogen, structure 4 (glycogenin-1,6-{2[1,4-Glc], [1,4-Glc]}); glycogen, structure 5 (glycogenin-2[1,4-Glc]); Guanosine; Oxidized glutathione; Guanine; proton; Water; Hydrogen sulfide; Hg2+; L-histidine; Hypoxanthine; L-isoleucine; Inosine; Chicory inulin; potassium; D-lactate; L-lactate; Lactulose; Lactose; L-leucine; L-lysine; Maltose; D-Mannose; mannotriose (beta-1,4); magnesium; Mn2+; Menaquinone 8; Sodium; Nicotinate; Ammonium; O2; Ornithine; Lead; L-phenylalanine; Protoheme; hydrogenphosphate; (R)-Pantothenate; L-proline; Ubiquinone-8; Raffinose; Siroheme; sulfate; Spermidine; Sorivudine; starch, structure 1 (1,6-{7[1,4-Glc], 4[1,4-Glc]}); starch, structure 2 (1,6-{2[1,4-Glc], [1,4-Glc]}); Stachyose; Succinate; Sucrose; Thiamin; Thymidine; L-tryptophan; thiosulfate(2-); uracil; Uridine; L-valine; Xanthine; Zinc.

Genes: g.29664.CDS.1953, g.29664.CDS.69, g.29664.CDS.2068, g.29664.CDS.2351, g.29664.CDS.2184, g.29664.CDS.880, g.29664.CDS.2254, g.29664.CDS.987, g.29664.CDS.2708, g.29664.CDS.654, g.29664.CDS.1743, g.29664.CDS.42, g.29664.CDS.931, g.29664.CDS.2306, g.29664.CDS.2702, g.29664.CDS.808, g.29664.CDS.1453, g.29664.CDS.759, g.29664.CDS.2137, g.29664.CDS.1796, g.29664.CDS.854, g.29664.CDS.1800, g.29664.CDS.639, g.29664.CDS.2473, g.29664.CDS.2680, g.29664.CDS.1606, g.29664.CDS.499, g.29664.CDS.2618, g.29664.CDS.2424, g.29664.CDS.2257, g.29664.CDS.219, g.29664.CDS.1228, g.29664.CDS.2524, g.29664.CDS.1697, g.29664.CDS.954, g.29664.CDS.1621, g.29664.CDS.54, g.29664.CDS.1789, g.29664.CDS.1109, g.29664.CDS.359, g.29664.CDS.2505, g.29664.CDS.417, g.29664.CDS.952, g.29664.CDS.944, g.29664.CDS.60, g.29664.CDS.2228, g.29664.CDS.1511, g.29664.CDS.64, g.29664.CDS.966, g.29664.CDS.2589, g.29664.CDS.488, g.29664.CDS.2701, g.29664.CDS.395, g.29664.CDS.484, g.29664.CDS.864, g.29664.CDS.977, g.29664.CDS.869, g.29664.CDS.912, g.29664.CDS.383, g.29664.CDS.1361, g.29664.CDS.542, g.29664.CDS.2192, g.29664.CDS.1998, g.29664.CDS.3, g.29664.CDS.252, g.29664.CDS.2331, g.29664.CDS.321, g.29664.CDS.8, g.29664.CDS.599, g.29664.CDS.594, g.29664.CDS.721, g.29664.CDS.1914, g.29664.CDS.1287, g.29664.CDS.527, g.29664.CDS.2523, g.29664.CDS.25, g.29664.CDS.46, g.29664.CDS.274, g.29664.CDS.1336, g.29664.CDS.137, g.29664.CDS.208, g.29664.CDS.1374, g.29664.CDS.365, g.29664.CDS.2050, g.29664.CDS.403, g.29664.CDS.862, g.29664.CDS.2649, g.29664.CDS.1057, g.29664.CDS.2022, g.29664.CDS.2675, g.29664.CDS.2499, g.29664.CDS.770, g.29664.CDS.483, g.29664.CDS.1510, g.29664.CDS.1605, g.29664.CDS.926

Subsystem: Exchange/demand reaction